Fatty acid biosynthesis in Paenibacillus donghaensis

Class: Lipid metabolism. Proteins placed by automatic annotation (unreviewed entries).

Member: beta-ketoacyl-[acyl-carrier-protein] synthase III (EC 2.3.1.180); branched-chain beta-ketoacyl-[acyl-carrier-protein] synthase (EC 2.3.1.300). Genes: fabH (B9T62_26530, A0A2Z2KBD4), fabH (B9T62_11205, A0A2Z2KE17)
  malonyl-[ACP] + acetyl-CoA + H(+) = 3-oxobutanoyl-[ACP] + CO2 + CoA [RHEA:12080]
  2-methylpropanoyl-CoA + malonyl-[ACP] + H(+) = 4-methyl-3-oxopentanoyl-[ACP] + CO2 + CoA [RHEA:42268]
  3-methylbutanoyl-CoA + malonyl-[ACP] + H(+) = 5-methyl-3-oxohexanoyl-[ACP] + CO2 + CoA [RHEA:42272]
  (2S)-2-methylbutanoyl-CoA + malonyl-[ACP] + H(+) = (4S)-4-methyl-3-oxohexanoyl-[ACP] + CO2 + CoA [RHEA:42276]
Member: 3-oxoacyl-[acyl-carrier-protein] reductase (EC 1.1.1.100). Genes: fabG (B9T62_04900, A0A2Z2K9P5), B9T62_11215 (A0A2Z2KC63)
  a (3R)-hydroxyacyl-[ACP] + NADP(+) = a 3-oxoacyl-[ACP] + NADPH + H(+) [RHEA:17397]
Member: trans-2-enoyl-CoA reductase (NAD(+)) (EC 1.3.1.44). Genes: fabV (B9T62_24795, A0A2Z2KKB0)
  a 2,3-saturated acyl-CoA + NAD(+) = a (2E)-enoyl-CoA + NADH + H(+) [RHEA:18177]
Member: beta-ketoacyl-[acyl-carrier-protein] synthase I (EC 2.3.1.41); beta-ketoacyl-[acyl-carrier-protein] synthase II (EC 2.3.1.179). Genes: fabF (B9T62_11225, A0A2Z2K809), fabF (B9T62_05220, A0A2Z2KBH6)
  a fatty acyl-[ACP] + malonyl-[ACP] + H(+) = a 3-oxoacyl-[ACP] + holo-[ACP] + CO2 [RHEA:22836]
  (9Z)-hexadecenoyl-[ACP] + malonyl-[ACP] + H(+) = 3-oxo-(11Z)-octadecenoyl-[ACP] + holo-[ACP] + CO2 [RHEA:55040]
Other members. Genes: acpP (B9T62_11220, A0A2Z2K5E1), accB (B9T62_21380, A0A2Z2KU19)
